7-cyano-7-deazaguanine biosynthesis in Flavobacterium xueshanense

Class: Purine metabolism. Proteins placed by automatic annotation (unreviewed entries).

Member: 6-carboxytetrahydropterin synthase (EC 4.1.2.50). Genes: SAMN04488131_11068 (A0A1I2GIQ8), SAMN04488131_11434 (A0A1I2HGZ1)
  7,8-dihydroneopterin 3'-triphosphate + H2O = 6-carboxy-5,6,7,8-tetrahydropterin + triphosphate + acetaldehyde + 2 H(+) [RHEA:27966]
Member: 7-carboxy-7-deazaguanine synthase (EC 4.3.99.3). Genes: queE (SAMN04488131_1058, A0A1I2DZ02)
  6-carboxy-5,6,7,8-tetrahydropterin + H(+) = 7-carboxy-7-carbaguanine + NH4(+) [RHEA:27974]
